# Protein modification > tyrosine sulfation

Organism: Lolium perenne
Source: MapMan bin assignment (PLAZA 5.0)

Protein modification > tyrosine sulfation > tyrosyl protein sulfotransferase (1):
- V3.Lp_chr7_0.1G1108

Identifier: 18.6
Parent bin: Protein modification
Child terms with annotated genes: Protein modification > tyrosine sulfation > tyrosyl protein sulfotransferase (1)
